Organism: Saccharum spontaneum
Source: MapMan bin assignment (PLAZA 5.0)

Type-I (53):
Sspon.06G0006200-1A, Sspon.05G0030360-3D, Sspon.03G0007690-1A, Sspon.03G0022310-2B, Sspon.01G0024760-3C, Sspon.01G0018190-1A, Sspon.06G0021780-1B, Sspon.07G0015460-3C, Sspon.01G0003340-3C, Sspon.01G0024760-1P, Sspon.01G0048720-2D, Sspon.01G0003340-2B, Sspon.01G0018190-3C, Sspon.07G0015460-1T, Sspon.07G0037330-1D, Sspon.06G0006240-1A, Sspon.06G0006240-3D, Sspon.03G0022310-3C, Sspon.01G0018190-4D, Sspon.06G0006240-2B, Sspon.02G0023640-4D, Sspon.01G0036850-1B, Sspon.07G0022390-1B, Sspon.08G0011330-1A, Sspon.03G0040240-1C,
Sspon.03G0022310-1A, Sspon.02G0023640-2B, Sspon.08G0011330-3D, Sspon.01G0018190-2B, Sspon.02G0015140-2B, Sspon.03G0007690-1P, Sspon.07G0015460-2B, Sspon.01G0048720-1B, Sspon.03G0007690-4D, Sspon.03G0007690-3C, Sspon.03G0040240-1P, Sspon.06G0006200-2B, Sspon.01G0036850-2C, Sspon.05G0030360-1B, Sspon.01G0036850-3D, Sspon.03G0007690-2P, Sspon.01G0003340-1A, Sspon.01G0024760-1A, Sspon.03G0007690-2B, Sspon.07G0035670-1D, Sspon.01G0045950-1B, Sspon.03G0022310-1P, Sspon.01G0024760-2B, Sspon.07G0015460-1P, Sspon.02G0015140-1A,
Sspon.07G0015460-4D, Sspon.07G0015460-1A, Sspon.06G0006240-1P

Type-II (14):
Sspon.02G0011090-1A, Sspon.02G0011090-1P, Sspon.02G0011090-2B, Sspon.02G0011090-2P, Sspon.02G0011090-3C, Sspon.02G0011090-3P, Sspon.02G0011090-4D, Sspon.04G0012310-1A, Sspon.04G0012310-2B, Sspon.04G0012310-3C, Sspon.04G0012310-4D, Sspon.06G0007760-1A, Sspon.06G0007760-1T, Sspon.06G0032880-1D

Type-IV (4):
Sspon.01G0045520-1B, Sspon.01G0045520-3D, Sspon.01G0045520-2C, Sspon.01G0045540-2D

MapMan bin: Multi-process regulation > phosphatidylinositol and inositol phosphate system > degradation > 5-phosphatase activities
Identifier: 27.5.2.4
Parent bin: Multi-process regulation > phosphatidylinositol and inositol phosphate system > degradation
Child terms with annotated genes: Multi-process regulation > phosphatidylinositol and inositol phosphate system > degradation > 5-phosphatase activities > type-I inositol-polyphosphate 5-phosphatase (53); Multi-process regulation > phosphatidylinositol and inositol phosphate system > degradation > 5-phosphatase activities > type-II inositol-polyphosphate 5-phosphatase (14); Multi-process regulation > phosphatidylinositol and inositol phosphate system > degradation > 5-phosphatase activities > type-IV inositol-polyphosphate 5-phosphatase (4)
